# RNA biosynthesis > RNA polymerase II-dependent transcription > pre-initiation complex > TFIId basal transcription regulation complex > SPT3/TAF13 component

Organism: Galdieria sulphuraria
Source: MapMan bin assignment (Mercator4 X4, Ensembl Plants 39)

Genes assigned to this bin (1):
- Gasu_05630 (transcription initiation factor TFIID subunit D11)

Identifier: 15.3.2.3.13
Parent bin: RNA biosynthesis > RNA polymerase II-dependent transcription > pre-initiation complex > TFIId basal transcription regulation complex
